Lipoprotein biosynthesis (diacylglyceryl transfer) in Syntrophobotulus glycolicus DSM 8271

Class: Protein modification. Proteins placed by automatic annotation (unreviewed entries).

Member: phosphatidylglycerol--prolipoprotein diacylglyceryl transferase (EC 2.5.1.145). Genes: lgt (Sgly_2071, F0T220)
  L-cysteinyl-[prolipoprotein] + a 1,2-diacyl-sn-glycero-3-phospho-(1'-sn-glycerol) = an S-1,2-diacyl-sn-glyceryl-L-cysteinyl-[prolipoprotein] + sn-glycerol 1-phosphate + H(+) [RHEA:56712]
